A KEGG organism pathway
Organism: Micromonospora endophytica (Prokaryotes > Bacteria > Actinomycetota > Micromonospora)
Derived from the reference map by orthology, which does not show that the pathway is active here.
Only part of this genome's gene assignments is listed here.

Reactions
dTDP-glucose => dTDP-4-oxo-6-deoxy-D-glucose. dTDP-glucose <=> dTDP-4-oxo-6-deoxy-D-glucose + H2O (R06513, EC 4.2.1.46). Catalysed by dTDP-glucose 4,6-dehydratase: Jiend_29420, rfbB_1 (Jiend_51560), rfbB_2 (Jiend_63020).
dTDP-4-oxo-6-deoxy-D-glucose => dTDP-3,4-dioxo-2,6-dideoxy-D-glucose. dTDP-4-oxo-6-deoxy-D-glucose <=> dTDP-3,4-dioxo-2,6-dideoxy-D-glucose + H2O (R05518, EC 4.2.1.159). Catalysed by dTDP-4-dehydro-6-deoxy-alpha-D-glucopyranose 2,3-dehydratase: Jiend_53080.
dTDP-3,4-dioxo-2,6-dideoxy-D-glucose => dTDP-3-amino-2,3,6-trideoxy-4-keto-D-glucose. dTDP-3,4-dioxo-2,6-dideoxy-D-glucose + L-Glutamate <=> dTDP-3-amino-2,3,6-trideoxy-4-keto-D-glucose + 2-Oxoglutarate (R06631, EC 2.6.1.-). Catalysed by dTDP-3-amino-2,3,6-trideoxy-4-keto-D-glucose/dTDP-3-amino-3,4,6-trideoxy-alpha-D-glucose/dTDP-2,6-dideoxy-D-kanosamine transaminase: Jiend_53130.
dTDP-3-amino-2,3,6-trideoxy-C-methyl-D-erythro-hexopyranos-4-ulose <=> dTDP-L-4-oxovancosamine (R06628, EC 5.1.3.-). Catalysed by 5-epimerase: rfbC (Jiend_53110).
(S)-4-Hydroxymandelate => 4-Hydroxyphenylglyoxylate. (S)-4-Hydroxymandelate + Oxygen <=> 4-Hydroxyphenylglyoxylate + Hydrogen peroxide (R06633, EC 1.1.3.46). Catalysed by 4-hydroxymandelate oxidase: Jiend_01340.

Name of this pathway: Biosynthesis of vancomycin group antibiotics - Micromonospora endophytica
KEGG pathway meno01055
Class: Metabolism > Metabolism of terpenoids and polyketides
